Proline biosynthesis in Candidatus Electrothrix communis

Genome GCA_030644725.1 (Thermodesulfobacteriota); 3 of 4 orthologous groups present.

- ProB, Glutamate 5-kinase (COG0263; EC 2.7.2.11): QTN59_07960 (WLE98764.1, 397 aa)
  L-glutamate + ATP = L-glutamyl 5-phosphate + ADP
- ProA, Gamma-glutamyl phosphate reductase (COG0014; EC 1.2.1.41): QTN59_04640 (WLE98122.1, 421 aa)
  L-glutamate 5-semialdehyde + phosphate + NADP(+) = L-glutamyl 5-phosphate + NADPH + H(+)
- ProC, Pyrroline-5-carboxylate reductase (COG0345; EC 1.5.1.2): QTN59_01790 (WLE97573.1, 270 aa)
  (1) L-proline + NAD(+) = (S)-1-pyrroline-5-carboxylate + NADH + 2 H(+). (2) L-proline + NADP(+) = (S)-1-pyrroline-5-carboxylate + NADPH + 2 H(+)
Not found in this genome: OCDMu (COG2423)
